# RNA processing > messenger ribonucleoparticle (mRNP) export > TREX/THO mRNP trafficking complex > THO subcomplex > component THOC5

Organism: Punica granatum
Source: MapMan bin assignment (PLAZA 5.0)

Genes assigned to this bin (1):
- PGR031G1897

Identifier: 16.10.1.1.4
Parent bin: RNA processing > messenger ribonucleoparticle (mRNP) export > TREX/THO mRNP trafficking complex > THO subcomplex
